N-acetylneuraminate degradation in Streptomyces albireticuli

Class: Amino-sugar metabolism. Proteins placed by automatic annotation (unreviewed entries).

Sub-pathway: D-fructose 6-phosphate from N-acetylneuraminate
Step 5 of 5: glucosamine-6-phosphate deaminase (EC 3.5.99.6). Genes: nagB (CK936_01745, A0A1Z2L0X7)
  alpha-D-glucosamine 6-phosphate + H2O = beta-D-fructose 6-phosphate + NH4(+) [RHEA:12172]
